MapMan bin: Protein biosynthesis > ribosome biogenesis > large ribosomal subunit (LSU) > LSU processome > 60S ribosomal subunit cytoplasmic maturation > maturation factor (NSA2)
Species: Schrenkiella parvula
Database: MapMan bin assignment (PLAZA 5.0)
Identifier: 17.1.2.2.3.3
Parent bin: Protein biosynthesis > ribosome biogenesis > large ribosomal subunit (LSU) > LSU processome > 60S ribosomal subunit cytoplasmic maturation

Genes assigned to this bin (1):
- Sp6g36490
